Organism: Cellulomonas fimi. Proteins placed by automatic annotation (unreviewed entries).

Member: glucuronate isomerase (EC 5.3.1.12). Genes: uxaC (HIR71_13780, A0A7Y0QIE5)
  D-glucuronate = D-fructuronate [RHEA:13049]

Pathway: pentose and glucuronate interconversion (carbohydrate metabolism) in Cellulomonas fimi.
